Organism: Sus scrofa

Receptors in cell-cell communication lists:
1. CD44: listed by ConnectomeDB2025; inferred from the human pair; PMID 1730778
2. DDR1: listed by ConnectomeDB2025; inferred from the human pair; PMID 16440311, 9659899, 9659900
3. DDR2: listed by ConnectomeDB2025; inferred from the human pair; PMID 9659899, 9659900
4. GP6: listed by ConnectomeDB2025; inferred from the human pair; PMID 10961879
5. ITGA1: listed by ConnectomeDB2025; inferred from the human pair; PMID 16043429
6. ITGA11: listed by ConnectomeDB2025; inferred from the human pair; PMID 10464311, 30632962
7. ITGA2: listed by ConnectomeDB2025; inferred from the human pair; PMID 16043429, 33026975
8. ITGB1 (Integrin beta-1): listed by ConnectomeDB2025; inferred from the human pair; PMID 10464311, 31987794
9. OSCAR: listed by ConnectomeDB2025; inferred from the human pair; PMID 21841309

Ligand: COL1A2